Organism: Sequoiadendron giganteum
Source: MapMan bin assignment (PLAZA 5.0)

Choline monooxygenase (1):
SEGI_01125

MapMan bin: Secondary metabolism > betaines > glycinebetaine biosynthesis
Identifier: 9.3.1
Parent bin: Secondary metabolism > betaines
Child terms with annotated genes: Secondary metabolism > betaines > glycinebetaine biosynthesis > choline monooxygenase (1)
